Xylan biosynthesis

Organism: Arachis hypogaea
Source: Plant Reactome R-AHY-5654909; GO: xylan biosynthetic process (GO:0045492)

Inferred computationally, by protein orthology, from the curated rice pathway; names of forms and residue numbers follow that pathway's proteins.

Parent pathway: Carbohydrate metabolism

Steps (the source gives no order; links and order are inferred where one step's product is used by another):

Step 1: (1->4)-beta-D-xylan [Golgi lumen]->(1->4)-beta-D-xylan (n+1) [Golgi lumen]
(1->4)-beta-D-xylan + UDP-Xyl -> (1->4)-beta-D-xylan (n+1) + UDP
Compartment: Golgi lumen
Catalyst: glycotransferase family GT43, 1,4-beta-D-xylan synthase activity (EC 2.4.2.24)
Where:
  UDP-Xyl = UDP-alpha-D-xylose(2-)
  (1->4)-beta-D-xylan (n+1) = (1->4)-beta-D-xylan
  glycotransferase family GT43 = any of Homologues of Glycosyltranferase family GT43 OsGT43H (LOC_Os04 g01280), Homologues of Glycosyltransferase family OSGT43E (LOC_Os05g48600), Homologues of glycosyltransferase family GT43 OsGT43A (LOC_Os05 g03174)
  Homologues of Glycosyltranferase family GT43 OsGT43H (LOC_Os04 g01280) = any of LOC112765458, LOC112706293
  Homologues of Glycosyltransferase family OSGT43E (LOC_Os05g48600) = any of LOC112784664, LOC112716140
  Homologues of glycosyltransferase family GT43 OsGT43A (LOC_Os05 g03174) = any of LOC112759016, arahy.Tifrunner.gnm2.ann2.Ah06g178500
Followed by: step 2

Step 2: (1->4)-beta-D-xylan (n+1) [Golgi lumen]->glucuronoxylan [Golgi lumen]
(1->4)-beta-D-xylan (n+1) + UDP-GlcA -> glucuronoxylan + UDP
Compartment: Golgi lumen
Catalyst: Homologues of GUX2 like (LOC_Os03g08600), glucuronoxylan glucuronosyltransferase activity
Where:
  UDP-GlcA = UDP-alpha-D-glucuronate(3-)
  Homologues of GUX2 like (LOC_Os03g08600) = any of LOC112705841, LOC112766753, arahy.Tifrunner.gnm2.ann2.Ah16g526900, arahy.Tifrunner.gnm2.ann2.Ah06g447100

Participating genes (10): LOC112705841, LOC112706293, LOC112716140, LOC112759016, LOC112765458, LOC112766753, LOC112784664, arahy.Tifrunner.gnm2.ann2.Ah06g178500, arahy.Tifrunner.gnm2.ann2.Ah06g447100, arahy.Tifrunner.gnm2.ann2.Ah16g526900